Butanoate metabolism in Kosmotoga pacifica SLHLJ1
Subsystem of EMBL GEMs Kosmotoga pacifica SLHLJ1, a genome-scale metabolic model of Kosmotoga pacifica SLHLJ1. It holds 4 reactions and 4 genes.
The model file names no subsystems; reactions are grouped by the subsystem or pathway that their identifiers have in BiGG, VMH, KEGG or MetaCyc, so a group may be only a fragment of its pathway.

reaction | equation | compartment | EC | gene rule | PMID
R R  butanediol dehydrogenase | NAD+ + R R 2 3 Butanediol ⇌ H+ + NADH + R Acetoin | cytosol | 1.1.1.4 | WP_047754505.1 | -
Butyrate kinase | ATP + Butyrate (n-C4:0) → ADP + Butanoyl phosphate | cytosol | 2.7.2.7 | WP_047755293.1 or WP_047755295.1 | -
Phosphate butyryltransferase | Butanoyl-CoA + Phosphate ⇌ CoA + Butanoyl phosphate | cytosol | 2.3.1.19 | WP_082128464.1 | -
HCO3 equilibration reaction | CO2 + H2O ⇌ H+ + Bicarbonate | cytosol | 4.2.1.1 | none (spontaneous) | -

Genes: WP_047754505.1, WP_047755293.1, WP_047755295.1, WP_082128464.1